Phytoene biosynthesis in Streptomyces acidicola

Class: Carotenoid biosynthesis. Proteins placed by automatic annotation (unreviewed entries).

Other members. Genes: hpnD (FPZ41_19615, A0A5N8WV36)
